Organism: Duganella aquatilis. Proteins placed by automatic annotation (unreviewed entries).

Sub-pathway: glutathione from L-cysteine and L-glutamate
Step 1 of 2: glutamate--cysteine ligase (EC 6.3.2.2). Genes: gshA (GJ698_13400, A0A844CYV6)
  L-cysteine + L-glutamate + ATP = gamma-L-glutamyl-L-cysteine + ADP + phosphate + H(+) [RHEA:13285]
Step 2 of 2: glutathione synthase (EC 6.3.2.3). Genes: gshB (GJ698_24660, A0A844DEM9)
  gamma-L-glutamyl-L-cysteine + glycine + ATP = glutathione + ADP + phosphate + H(+) [RHEA:13557]

Pathway: glutathione biosynthesis (sulfur metabolism) in Duganella aquatilis.
